Archaeal ribosomal proteins in Halorarius litoreus BND22

Genome GCF_024362405.1 (Euryarchaeota); 25 of 33 orthologous groups present.

- Rpl7Ae, Ribosomal protein L7Ae (RNA K-turn-binding protein) (COG1358): NL126_RS15735 (WP_255195832.1, 120 aa)
- RPP1A, Ribosomal protein L12E/L44/L45/RPP1/RPP2 (COG2058): NL126_RS19705 (WP_255196592.1, 115 aa)
- RPL15A, Ribosomal protein L15E (COG1632): NL126_RS06195 (WP_255198052.1, 196 aa)
- RPL18A, Ribosomal protein L18E (COG1727): NL126_RS15595 (WP_255195804.1, 116 aa)
- RPL19A, Ribosomal protein L19E (COG2147): NL126_RS12505 (WP_255195209.1, 146 aa)
- RPL20A, Ribosomal protein L20A (L18A) (COG2157): NL126_RS08120 (WP_255198421.1, 57 aa)
- RPL21A, Ribosomal protein L21E (COG2139): NL126_RS15820 (WP_255195849.1, 98 aa)
- RPL24A, Ribosomal protein L24E (COG2075): NL126_RS15745 (WP_255195834.1, 141 aa)
- RPL31A, Ribosomal protein L31E (COG2097): NL126_RS08135 (WP_255198424.1, 91 aa)
- Rpl32e, Ribosomal protein L32E (COG1717): NL126_RS12500 (WP_255195208.1, 244 aa)
- RPL43A, Ribosomal protein L37AE/L43A (COG1997): NL126_RS02475 (WP_255197323.1, 90 aa), NL126_RS08685 (WP_255198534.1, 331 aa)
- RPL37A, Ribosomal protein L37E (COG2126): NL126_RS15325 (WP_255195754.1, 58 aa)
- RPL39, Ribosomal protein L39E (COG2167): NL126_RS08140 (WP_255198425.1, 50 aa)
- RPL40A, Ribosomal protein L40E (COG1552): NL126_RS11890 (WP_255195093.1, 49 aa)
- RPL42A, Ribosomal protein L44E (COG1631): NL126_RS20525 (WP_255196748.1, 93 aa)
- RPS3A, Ribosomal protein S3AE (COG1890): NL126_RS19785 (WP_255196607.1, 222 aa)
- RPS4A, Ribosomal protein S4E (COG1471): NL126_RS12475 (WP_255195203.1, 232 aa)
- RPS6A, Ribosomal protein S6E (S10) (COG2125): NL126_RS08825 (WP_255198559.1, 133 aa)
- RPS8A, Ribosomal protein S8E (COG2007): NL126_RS12265 (WP_255195162.1, 125 aa)
- RPS17A, Ribosomal protein S17E (COG1383): NL126_RS14105 (WP_255195520.1, 62 aa)
- RPS19A, Ribosomal protein S19E (S16A) (COG2238): NL126_RS12075 (WP_255195127.1, 151 aa)
- RPS24A, Ribosomal protein S24E (COG2004): NL126_RS11720 (WP_255195059.1, 104 aa)
- RPS27ae, Ribosomal protein S27AE (COG1998): NL126_RS11725 (WP_255195060.1, 47 aa), NL126_RS17505 (WP_255196170.1, 199 aa)
- RPS27A, Ribosomal protein S27E (COG2051): NL126_RS20520 (WP_255196747.1, 63 aa)
- RPS28A, Ribosomal protein S28E/S33 (COG2053): NL126_RS15740 (WP_255195833.1, 74 aa)
Not found in this genome: RPL13 (COG4352), RPL14A (COG2163), RPL30E (COG1911), RPL34A (COG2174), Rpl35A (COG2451), RPS25 (COG4901), RPS26B (COG4830), RPS30 (COG4919)
